# Cell cycle organisation > cell cycle control > cyclin-dependent regulation > cyclin activities > cyclin (CYCC)

Organism: Ceratophyllum demersum
Source: MapMan bin assignment (PLAZA 5.0)

Genes assigned to this bin (1):
- CDE11G0402

Identifier: 13.1.1.1.3
Parent bin: Cell cycle organisation > cell cycle control > cyclin-dependent regulation > cyclin activities
